One subsystem of EMBL GEMs Paeniglutamicibacter gangotriensis Lz1y, a genome-scale metabolic model of Paeniglutamicibacter gangotriensis Lz1y: 10 reactions and 10 genes.
The model file names no subsystems; reactions are grouped by the subsystem or pathway that their identifiers have in BiGG, VMH, KEGG or MetaCyc, so a group may be only a fragment of its pathway.

reaction | equation | compartment | EC | gene rule | PMID
Acetate kinase | Acetate + ATP <=> Acetyl phosphate + ADP | cytosol | 2.7.2.15 | WP_007272140.1 | -
Phosphotransacetylase | Acetyl-CoA + Phosphate <=> Acetyl phosphate + CoA | cytosol | 2.3.1.8 | WP_043475654.1 | -
Acetyl-CoA synthetase | Acetate + ATP + CoA => Acetyl-CoA + AMP + Diphosphate | cytosol | 6.2.1.1 | WP_007270826.1 | -
Acetaldehyde dehydrogenase (acetylating) | Acetaldehyde + CoA + NAD+ <=> Acetyl-CoA + H+ + NADH | cytosol | 1.2.1.10 | WP_007269466.1 or WP_007271305.1 | -
Succinyl-CoA:acetate CoA transferase | Acetate + Succinyl-CoA <=> Acetyl-CoA + Succinate | cytosol | 2.8.3.18 | WP_007271889.1 | -
Aldose reductase (acetol) | Acetol + H+ + NADPH => (S)-Propane-1,2-diol + NADP+ | cytosol | - | - | -
(S)-Malate:(acceptor) oxidoreductase | FAD + L-Malate => FADH2 + Oxaloacetate | cytosol | 1.1.5.4 | WP_007270181.1 | -
Pyruvate decarboxylase | H+ + Pyruvate => Acetaldehyde + CO2 | cytosol | 4.1.1.1 | WP_007272274.1 | -
Alcohol dehydrogenase  reverse rxn  acetaldehyde   ethanol | Acetaldehyde + H+ + NADH => Ethanol + NAD+ | cytosol | 1.1.1.71 | WP_007269483.1 or WP_007269524.1 | -
Alcohol dehydrogenase (ethanol) | Ethanol + NAD+ <=> Acetaldehyde + H+ + NADH | cytosol | 1.1.1.71 | WP_007269483.1 or WP_007269524.1 | -

Subsystem: Pyruvate metabolism